Menaquinone biosynthesis in Afipia clevelandensis ATCC 49720

Class: Quinol/quinone metabolism. Proteins placed by automatic annotation (unreviewed entries).

Sub-pathway: menaquinol from 1,4-dihydroxy-2-naphthoate
Step 2 of 2: demethylmenaquinone methyltransferase (EC 2.1.1.163); 2-methoxy-6-polyprenyl-1,4-benzoquinol methylase (EC 2.1.1.201). Genes: ubiE (HMPREF9696_03200, K8NXE9)
  a 2-demethylmenaquinol + S-adenosyl-L-methionine = a menaquinol + S-adenosyl-L-homocysteine + H(+) [RHEA:42640]
  a 2-methoxy-6-(all-trans-polyprenyl)benzene-1,4-diol + S-adenosyl-L-methionine = a 5-methoxy-2-methyl-3-(all-trans-polyprenyl)benzene-1,4-diol + S-adenosyl-L-homocysteine + H(+) [RHEA:28286]
